pyruvate fermentation to acetate and lactate I

Organism: Sorghum bicolor
Source: SorghumCyc 1.0.1 (computationally predicted pathway/genome database)

Reaction steps:
1. pyruvate + coenzyme A + NAD+ => acetyl-CoA + CO2 + NADH (EC 1.2.1.-; PYRUVDEH-RXN)
   enzyme: pyruvate dehydrogenase complex, encoded by Sb04g007700.1 (SB04G007700.1)
2. phosphate + acetyl-CoA => acetylphosphate + coenzyme A (EC 2.3.1.8; PHOSACETYLTRANS-RXN)
   no enzyme is linked to this step in the database
3. ADP + acetylphosphate => ATP + acetate (EC 2.7.2.1; ACETATEKIN-RXN)
   no enzyme is linked to this step in the database
4. NADH + pyruvate => NAD+ + L-lactate (EC 1.1.1.27; L-LACTATE-DEHYDROGENASE-RXN)
   enzyme: malate dehydrogenase, glyoxysomal precursor, putative, expressed, encoded by Sb03g029570.1 (SB03G029570.1), Sb02g040190.1 (SB02G040190.1), Sb01g006680.1 (SB01G006680.1), Sb01g006680.2 (SB01G006680.2), Sb01g006680.3 (SB01G006680.3), Sb09g029240.1 (SB09G029240.1), Sb08g022770.1 (SB08G022770.1), Sb07g021320.1 (SB07G021320.1), Sb07g021320.2 (SB07G021320.2)
   enzyme: unnamed (annotated "P341-PWY"), encoded by Sb03g043900.1 (SB03G043900.1), Sb10g025240.1 (SB10G025240.1), Sb09g028570.1 (SB09G028570.1), Sb05g007310.1 (SB05G007310.1), Sb04g005720.1 (SB04G005720.1)
   enzyme: alcohol dehydrogenase 3, putative, expressed, encoded by Sb01g044580.1 (SB01G044580.1), Sb01g044590.1 (SB01G044590.1), Sb02g039600.1 (SB02G039600.1), Sb02g039600.2 (SB02G039600.2), Sb02g039600.3 (SB02G039600.3), Sb02g039610.1 (SB02G039610.1), Sb02g039610.2 (SB02G039610.2), Sb02g039610.3 (SB02G039610.3)
   enzyme: alcohol dehydrogenase class 3, putative, expressed, encoded by Sb01g008730.1 (SB01G008730.1), Sb01g008730.2 (SB01G008730.2), Sb01g008730.3 (SB01G008730.3), Sb01g025570.1 (SB01G025570.1), Sb01g025580.1 (SB01G025580.1), Sb05g009350.1 (SB05G009350.1), Sb05g009360.1 (SB05G009360.1), Sb04g027090.1 (SB04G027090.1), Sb04g037050.1 (SB04G037050.1)
   enzyme: malate dehydrogenase, cytoplasmic, putative, expressed, encoded by Sb01g019280.1 (SB01G019280.1), Sb06g024610.1 (SB06G024610.1)
   enzyme: expressed protein, encoded by Sb10g000570.1 (SB10G000570.1), Sb04g000560.1 (SB04G000560.1), Sb04g000570.1 (SB04G000570.1)
   enzyme: rac-like GTP-binding protein 2, putative, encoded by Sb10g008380.1 (SB10G008380.1), Sb04g001690.1 (SB04G001690.1), Sb04g028280.1 (SB04G028280.1), Sb04g038620.1 (SB04G038620.1)
   enzyme: rac-like GTP-binding protein 5, putative, expressed, encoded by Sb09g007420.1 (SB09G007420.1), Sb09g025400.1 (SB09G025400.1)
   enzyme: GRV2, putative, expressed, encoded by Sb01g028220.1 (SB01G028220.1)
   enzyme: unnamed (annotated "ANAGLYCOLYSIS-PWY"), encoded by Sb04g000580.1 (SB04G000580.1), Sb04g000590.1 (SB04G000590.1)

Genes (46): Sb04g007700.1, Sb03g029570.1, Sb03g043900.1, Sb01g044580.1, Sb01g044590.1, Sb02g039600.1, Sb02g039600.2, Sb02g039600.3, Sb02g039610.1, Sb02g039610.2, Sb02g039610.3, Sb02g040190.1, Sb01g006680.1, Sb01g006680.2, Sb01g006680.3, Sb01g008730.1, Sb01g008730.2, Sb01g008730.3, Sb01g019280.1, Sb10g000570.1, Sb10g008380.1, Sb01g025570.1, Sb01g025580.1, Sb10g025240.1, Sb09g007420.1, Sb01g028220.1, Sb09g025400.1, Sb09g028570.1, Sb09g029240.1, Sb08g022770.1, Sb07g021320.1, Sb07g021320.2, Sb06g024610.1, Sb05g007310.1, Sb05g009350.1, Sb05g009360.1, Sb04g000560.1, Sb04g000570.1, Sb04g000580.1, Sb04g000590.1, Sb04g001690.1, Sb04g005720.1, Sb04g027090.1, Sb04g028280.1, Sb04g037050.1, Sb04g038620.1

Identifier: P41-PWY
Synonyms: pyruvate metabolism
Pathway class: Pyruvate Fermentation
Expected taxonomic range: Bacteria
Evidence: computational
